EMBL GEMs Sphingobacterium paucimobilis HER1398: genome-scale metabolic model of Sphingobacterium paucimobilis HER1398
Built automatically with CarveMe from the RefSeq genome (Machado et al. 2018, PMID 30192979).

The model has 1509 reactions, 1102 metabolites and 671 genes. Metabolites by compartment: cytosol 771, periplasm 189, extracellular space 142.
The model file names no subsystems; reactions are grouped by the subsystem or pathway that their identifiers have in BiGG, VMH, KEGG or MetaCyc, so a group may be only a fragment of its pathway.

Subsystems (reactions, genes):
- Exchange and demand reactions: 139, 0
- Cofactor and Prosthetic Group Biosynthesis: 106, 99
- Transport, Inner Membrane: 101, 34
- Nucleotide Salvage Pathway: 93, 54
- Cell Envelope Biosynthesis: 91, 35
- Glycerophospholipid metabolism: 87, 11
- Transport, Outer Membrane Porin: 75, 4
- Lipopolysaccharide Biosynthesis / Recycling: 66, 26
- Alternate Carbon Metabolism: 60, 48
- Transport: 57, 34
- Membrane Lipid Metabolism: 41, 27
- Transport, extracellular: 39, 30
- Arginine and proline metabolism: 27, 24
- Transport, Outer Membrane: 26, 8
- Murein Recycling: 25, 16
- Inorganic Ion Transport and Metabolism: 23, 19
- Purine and Pyrimidine Biosynthesis: 22, 23
- Valine, leucine, and isoleucine metabolism: 20, 16
- Methionine Metabolism: 19, 9
- Tyrosine, Tryptophan, and Phenylalanine Metabolism: 19, 22
- Glycolysis / Gluconeogenesis: 19, 24
- Reactions with no subsystem: 18, 13
- Lysine metabolism: 16, 10
- Histidine metabolism: 14, 17
- Citric Acid Cycle: 13, 13
- Cysteine Metabolism: 13, 18
- Murein Biosynthesis: 12, 6
- Folate Metabolism: 11, 9
- Amino acids and related molecules: 11, 6
- Threonine and Lysine Metabolism: 11, 13
- Pentose phosphate pathway: 11, 13
- Alanine and Aspartate Metabolism: 10, 14
- Oxidative Phosphorylation: 10, 17
- Vitamins and Cofactor Biosynthesis: 9, 8
- Pyruvate metabolism: 8, 6
- Nitrogen metabolism: 8, 3
- 4 hydroxyphenylacetate catabolism: 7, 4
- Lipids: 7, 7
- Glycine and Serine Metabolism: 7, 10
- Glutamate metabolism: 7, 9
- NAD Metabolism: 7, 7
- Aromatic Compounds Degradation, B Ketoadipate pathway: 6, 1
- Fatty acid synthesis: 6, 2
- Valine, leucine and isoleucine degradation: 5, 3
- Anaplerotic Reactions: 5, 6
- Lysine biosynthesis: 4, 3
- Sulfur metabolism: 4, 4
- Methylglyoxal Metabolism: 4, 3
- Pyrimidine metabolism: 4, 3
- Central Metabolism: 4, 6
- Aromatic Acid Breakdown: 3, 4
- Galactose metabolism: 3, 1
- Nucleotide Metabolism: 3, 3
- TCA cycle: 3, 4
- Amino Acid Metabolism: 3, 2
- Aromatic Compound degradation: 3, 1
- Glyoxylate and dicarboxylate metabolism: 3, 2
- Energy Metabolism: 3, 1
- Glycine, serine, alanine, and threonine metabolism: 3, 3
- PHAs Metabolism: 2, 1
- Tyrosine metabolism: 2, 2
- Fatty Acid Degradation: 2, 3
- Nucleotides: 2, 3
- Glycerolipid metabolism: 2, 3
- Butanoate metabolism: 2, 3
- cyanophycin metabolism: 2, 2
- Glycine, serine and threonine metabolism: 2, 1
- Riboflavin metabolism: 2, 2
- Polyprenyl Metabolism: 2, 1
- Fatty Acid Metabolism: 2, 0
- Glutathione metabolism: 2, 2
- Biomass and maintenance functions: 2, 3
- Gluconeogenesis: 2, 1
- Respiration: 2, 2
- Benzoate degradation: 1, 0
- Urea cycle and metabolism of amino groups: 1, 1
- Propanoate metabolism: 1, 1
- Pyruvate Met: 1, 1
- Nucleotides and nucleic acids: 1, 1
- Coenzymes and prosthetic groups: 1, 1
- IMP Biosynthesis: 1, 2
- Stickland Reaction: 1, 1
- Phenylalanine, tyrosine and tryptophan biosynthesis: 1, 2
- Urea cycle/amino group metabolism: 1, 1
- Cellulose Metabolism: 1, 0
- Purine metabolism: 1, 1
- Folate biosynthesis: 1, 0
- UTP/CTP de novo Synthesis: 1, 1
- Tetrahydrobiopterin: 1, 1
- Fatty acid activation: 1, 1
- Carbohydrates and related molecules: 1, 0
- One carbon pool by folate: 1, 2
- Membrane Metabolism: 1, 0
- Glyoxylate Metabolism: 1, 1
- Calvin cycle/Pentose phosphate pathway: 1, 0
- Other Amino Acid Metabolism: 1, 1
- Fatty acid elongation: 1, 2
- Channel-type facilitator: 1, 6
- Respiratory chain: 1, 1
- Terpenoid backbone biosynthesis: 1, 1
- 1 2 Propanediol Catabolism: 1, 0
- Nicotinate and nicotinamide metabolism: 1, 1
- Other: 1, 0
- Nitrite metabolism: 1, 1
- Homogentisate Pathway: 1, 1
- Redox Metabolism: 1, 0
- Vitamin B6 metabolism: 1, 1
- Pyridoxine Metabolism: 1, 1
- Raffinose Metabolism: 1, 1
- Alternate Carbon source: 1, 1
- Alanine, aspartate and glutamate metabolism: 1, 1
- Oxidoreduction of electron transfer metabolites: 1, 1
- SUC transport: 1, 0
- Lipopolysaccharide biosynthesis: 1, 0
- Cofactor and Prosthetic Group Metabolism: 1, 6
- Thiamine metabolism: 1, 1
- Tryptophan metabolism: 1, 2
- Aminosugar metabolism: 1, 1
- UREA CYCLE: 1, 0

Biomass reaction Biomass reaction: 0.000215957 10-Formyltetrahydrofolate + 0.497466 L-Alanine + 0.000215957 S-Adenosyl-L-methionine + 0.286451 L-Arginine + 0.233442 L-Asparagine + 0.233442 L-Aspartate + 52.4155 ATP + 0.00504062 Calcium + 0.00504062 Chloride + 0.000557809 Coenzyme A + 9.68419e-05 Co2+ + 0.129292 CTP + 0.000686609 Cu2+ + 0.0886878 L-Cysteine + 0.0253397 DATP + 0.0261638 DCTP + 0.0261638 DGTP + 0.0253397 DTTP + 0.000215957 Flavin adenine dinucleotide oxidized + 0.00650293 Fe2+ + 0.00756142 Fe3+ + 0.254849 L-Glutamine + 0.254849 L-Glutamate + 0.59329 Glycine + 0.208303 GTP + 47.0666 H2O + 0.0917461 L-Histidine + 0.281354 L-Isoleucine + 0.189029 Potassium + 0.436303 L-Leucine + 0.332324 L-Lysine + 0.148832 L-Methionine + 0.00840103 Magnesium + 0.000215957 5,10-Methylenetetrahydrofolate + 0.000669178 Mn2+ + 9.68419e-05 Menaquinol 8 + 0.00177318 Nicotinamide adenine dinucleotide + 0.000432883 Nicotinamide adenine dinucleotide phosphate + 0.179414 L-Phenylalanine + 0.214074 L-Proline + 0.000215957 Pyridoxal 5'-phosphate + 0.000215957 Riboflavin + 0.208977 L-Serine + 0.004201 Sulfate + 0.000215957 5,6,7,8-Tetrahydrofolate + 0.000215957 Thiamine diphosphate + 0.245675 L-Threonine + 0.0550478 L-Tryptophan + 0.133541 L-Tyrosine + 0.0968419 Undecaprenyl-diphospho-N-acetylmuramoyl-(N-acetylglucosamine)-L-ala-D-glu-meso-2,6-diaminopimeloyl-D-ala-D-ala + 0.139553 UTP + 0.409798 L-Valine + 0.000330231 Zinc => 52.2462 ADP + 52.2462 H+ + 52.242 Phosphate + 0.749462 Diphosphate